Organism: Kribbella pittospori. Proteins placed by automatic annotation (unreviewed entries).

Sub-pathway: 5-oxo-4,5-dihydro-2-furylacetate from catechol
Step 3 of 3: muconolactone Delta-isomerase (EC 5.3.3.4). Genes: catC (E0H73_12180, A0A4R0KVE7)
  (S)-muconolactone = (4,5-dihydro-5-oxofuran-2-yl)-acetate [RHEA:12348]

Pathway: beta-ketoadipate pathway (aromatic compound metabolism) in Kribbella pittospori.
